Tetrahydrofolate interconversion in Microbulbifer thermotolerans

Class: One-carbon metabolism. Proteins placed by automatic annotation (unreviewed entries).

Member: glycine hydroxymethyltransferase (EC 2.1.2.1). Genes: glyA (A3224_12650, A0A143HP92)
  (6R)-5,10-methylene-5,6,7,8-tetrahydrofolate + glycine + H2O = (6S)-5,6,7,8-tetrahydrofolate + L-serine [RHEA:15481]
Member: methylenetetrahydrofolate reductase (NADH) (EC 1.5.1.54); methylenetetrahydrofolate reductase [NAD(P)H] (EC 1.5.1.20). Genes: A3224_14530 (A0A143HQ63)
  (6S)-5-methyl-5,6,7,8-tetrahydrofolate + NAD(+) = (6R)-5,10-methylene-5,6,7,8-tetrahydrofolate + NADH + H(+) [RHEA:19821]
Member: methenyltetrahydrofolate cyclohydrolase (EC 3.5.4.9); methylenetetrahydrofolate dehydrogenase (NADP(+)) (EC 1.5.1.5). Genes: folD (A3224_08855, A0A143HLS2)
  (6R)-5,10-methenyltetrahydrofolate + H2O = (6R)-10-formyltetrahydrofolate + H(+) [RHEA:23700]
  (6R)-5,10-methylene-5,6,7,8-tetrahydrofolate + NADP(+) = (6R)-5,10-methenyltetrahydrofolate + NADPH [RHEA:22812]
